beta-Alanine metabolism - Aquimarina sp. BL5
KEGG pathway aqb00410
Organism: Aquimarina sp. BL5 (Prokaryotes > Bacteria > Bacteroidota > Aquimarina)
Projected from a reference pathway through KEGG orthologs, so not all of it need apply to this organism.
Class: Metabolism > Metabolism of other amino acids

[Reactions]
- Propanoyl-CoA <=> Propenoyl-CoA. Propanoyl-CoA + Oxygen <=> Propenoyl-CoA + Hydrogen peroxide (R12356, EC 1.3.3.6). Catalysed by acyl-CoA oxidase: D1818_02190.
- beta-Alanine => Pantothenate. ATP + (R)-Pantoate + beta-Alanine <=> AMP + Diphosphate + Pantothenate (R02473, EC 6.3.2.1). Catalysed by pantoate--beta-alanine ligase: D1818_15740.
- L-Aspartate => beta-Alanine. L-Aspartate <=> beta-Alanine + CO2 (R00489, EC 4.1.1.11). Catalysed by aspartate 1-decarboxylase: D1818_15735.
- 3-Aminopropanal => beta-Alanine. 3-Aminopropanal + NAD+ + H2O <=> beta-Alanine + NADH + H+ (R00904, EC 1.2.1.3). Catalysed by aldehyde dehydrogenase (NAD+): D1818_08930.
- 4-Aminobutyraldehyde => 4-Aminobutanoate. 4-Aminobutyraldehyde + NAD+ + H2O <=> 4-Aminobutanoate + NADH + H+ (R02549, EC 1.2.1.3). Catalysed by aldehyde dehydrogenase (NAD+): D1818_08930.
